One subsystem of Path2Models BMID000000141841, a genome-scale metabolic model of Burkholderia thailandensis (strain E264 / ATCC 700388 / DSM 13276 / CIP 106301): 2 reactions and 6 genes.
The model assigns no subsystems; reactions are grouped by the KEGG pathway of their KEGG reaction, so a group may be only a fragment of its pathway. Arrows are two-way because the pipeline did not curate directions.

1. Linoleoyl-CoA,hydrogen-donor:oxygen oxidoreductase, EC 1.14.19.-, 1.14.19.3
   2 H2O + gamma-linolenate + an oxidized electron acceptor ⇌ AH2 + linoleate + dioxygen  (intracellular)
   Genes: MetaCyc_GJMY_3564_MONOMER or MetaCyc_GJMY_57_MONOMER or MetaCyc_GJMY_775_MONOMER or MetaCyc_GJMY_1365_MONOMER or MetaCyc_GJMY_2888_MONOMER
   KEGG R07063

2. 12(13)-EpOME hydrolase, EC 3.3.2.-
   H2O + (+)-vernolate ⇌ (9Z)-12,13-dihydroxyoctadeca-9-enoate  (intracellular)
   Genes: MetaCyc_GJMY_5595_MONOMER
   KEGG R07121

Subsystem: Linoleic acid metabolism